MapMan bin: Photosynthesis > photophosphorylation > chlororespiration > NADH dehydrogenase-like (NDH) complex > electron donor-binding subcomplex E > component NdhS
Species: Marchantia polymorpha
Database: MapMan bin assignment (MapMan store resource 538)
Identifier: 1.1.8.1.5.1
Parent bin: Photosynthesis > photophosphorylation > chlororespiration > NADH dehydrogenase-like (NDH) complex > electron donor-binding subcomplex E

Genes assigned to this bin (1):
- mapoly0067s0043
